A KEGG organism pathway
Organism: Corynebacterium bovis (Prokaryotes > Bacteria > Actinomycetota > Corynebacterium)
Genes are placed on KEGG's reference pathway by orthology. The organism may not use every step.
Only part of this genome's gene assignments is listed here.

Genes
rpoA (CBOVI_02105): DNA-directed RNA polymerase subunit alpha [K03040; EC 2.7.7.6]
rpoB (CBOVI_01775): DNA-directed RNA polymerase subunit beta [K03043; EC 2.7.7.6]
rpoC (CBOVI_01780): DNA-directed RNA polymerase subunit beta' [K03046; EC 2.7.7.6]
rpoZ (CBOVI_05375): DNA-directed RNA polymerase subunit omega [K03060; EC 2.7.7.6]

This pathway is RNA polymerase - Corynebacterium bovis.
KEGG pathway cbov03020
Class: Genetic Information Processing > Transcription
